Biotin metabolism - Ruania suaedae
KEGG pathway rsua00780
Organism: Ruania suaedae (Prokaryotes > Bacteria > Actinomycetota > Ruania)
Projected from a reference pathway through KEGG orthologs, so not all of it need apply to this organism.
Class: Metabolism > Metabolism of cofactors and vitamins

Reactions
- Malonyl-[acp] methyl ester => 3-Ketoglutaryl-[acp] methyl ester. Malonyl-[acp] methyl ester + Malonyl-[acyl-carrier protein] <=> 3-Ketoglutaryl-[acp] methyl ester + CO2 + Acyl-carrier protein (R10115, EC 2.3.1.179). Catalysed by 3-oxoacyl-[acyl-carrier-protein] synthase II: LQF12_09230.
- 3-Ketoglutaryl-[acp] methyl ester => 3-Hydroxyglutaryl-[acp] methyl ester. 3-Ketoglutaryl-[acp] methyl ester + NADPH + H+ <=> 3-Hydroxyglutaryl-[acp] methyl ester + NADP+ (R10116, EC 1.1.1.100). Catalysed by 3-oxoacyl-[acyl-carrier protein] reductase: LQF12_10280, LQF12_14405, LQF12_15075.
- Glutaryl-[acp] methyl ester => 3-Ketopimeloyl-[acp] methyl ester. Glutaryl-[acp] methyl ester + Malonyl-[acyl-carrier protein] <=> 3-Ketopimeloyl-[acp] methyl ester + CO2 + Acyl-carrier protein (R10119, EC 2.3.1.179). Catalysed by 3-oxoacyl-[acyl-carrier-protein] synthase II: LQF12_09230.
- 3-Ketopimeloyl-[acp] methyl ester => 3-Hydroxypimeloyl-[acp] methyl ester. 3-Ketopimeloyl-[acp] methyl ester + NADPH + H+ <=> 3-Hydroxypimeloyl-[acp] methyl ester + NADP+ (R10120, EC 1.1.1.100). Catalysed by 3-oxoacyl-[acyl-carrier protein] reductase: LQF12_10280, LQF12_14405, LQF12_15075.
- Biotin => Biotinyl-5'-AMP. ATP + Biotin <=> Diphosphate + Biotinyl-5'-AMP (R01074, EC 6.3.4.15). Catalysed by BirA family transcriptional regulator, biotin operon repressor / biotin---[acetyl-CoA-carboxylase] ligase: LQF12_12245.
- Biotinyl-5'-AMP => Holo-[carboxylase]. Biotinyl-5'-AMP + Apo-[carboxylase] <=> AMP + Holo-[carboxylase] (R05145, EC 6.3.4.15). Catalysed by BirA family transcriptional regulator, biotin operon repressor / biotin---[acetyl-CoA-carboxylase] ligase: LQF12_12245.
